IRS-related events triggered by IGF1R

Organism: Drosophila melanogaster
Source: Reactome R-DME-2428928

Inferred computationally, by protein orthology, from the curated human pathway; names of forms and residue numbers follow that pathway's proteins.

Evidence (PubMed): 21042815, 20975071, 17598937, 20098959, 18927274, 22649417

Part of: IGF1R signaling cascade
Child pathways:
- IRS-mediated signalling

Genes (sub-pathways included) (15): Akt, CG13398, CG9701, Pdk1, Pi3K21B, Pi3K92E, Pvr, Sos, bnl, btl, chico, dos, drk, htl, trbl